Sulfur metabolism in Sphingobium phenoxybenzoativorans SC 3
Subsystem of EMBL GEMs Sphingobium phenoxybenzoativorans SC 3, a genome-scale metabolic model of Sphingobium phenoxybenzoativorans SC 3. It holds 4 reactions and 4 genes.
The model file names no subsystems; reactions are grouped by the subsystem or pathway that their identifiers have in BiGG, VMH, KEGG or MetaCyc, so a group may be only a fragment of its pathway.

- Reduced FMN + O2 + Taurine => Aminoacetaldehyde + FMN + H+ + H2O + Sulfite in the cytosol. FMNH2 dependent monooxygenase, encoded by WP_070156548.1.
- Aminoacetaldehyde + H2O + Nicotinamide adenine dinucleotide => Glycine + 2 H+ + Nicotinamide adenine dinucleotide - reduced in the cytosol. Aminoacetaldehyde oxidation, encoded by WP_070157770.1.
- 5 H+ + 3 Nicotinamide adenine dinucleotide phosphate - reduced + Sulfite => 3 H2O + Hydrogen sulfide + 3 Nicotinamide adenine dinucleotide phosphate in the cytosol. Sulfite reductase (NADPH2) (EC 1.8.1.2), encoded by WP_070157752.1 and WP_083276639.1.
- 3 H2O + 3 Nicotinamide adenine dinucleotide phosphate + Methanethiol <=> 4 H+ + Methanesulfonate + 3 Nicotinamide adenine dinucleotide phosphate - reduced in the cytosol. Metanesulfonate reductase  NADPH2 (EC 1.8.2.2), no gene assigned.